MapMan bin: protein > aa activation > isoleucine-tRNA ligase
Species: Chlamydomonas reinhardtii
Database: MapMan bin assignment (MapMan 3, JGI v5.5)
Identifier: 29.1.5
Parent bin: protein > aa activation

Genes assigned to this bin (3):
- CHLRE_16g651650v5 (uncharacterized protein)
- CHLRE_16g651750v5 (uncharacterized protein)
- CHLRE_16g689871v5 (uncharacterized protein)
